# Vesicle trafficking > clathrin coated vesicle (CCV) machinery

Organism: Cyanidioschyzon merolae
Source: MapMan bin assignment (Mercator4 X4, Ensembl Plants 39)

Vesicle trafficking > clathrin coated vesicle (CCV) machinery > clathrin triskelion (1):
CYME_CMF103C

Vesicle trafficking > clathrin coated vesicle (CCV) machinery > AP-1 trans-Golgi network cargo adaptor complex (3):
- CYME_CMF083C (adaptor-related protein complex 1, gamma subunit)
- CYME_CMJ102C (adaptor-related protein complex 1, mu subunit)
- CYME_CMR021C (adaptor-related protein complex 2, beta subunit)

Vesicle trafficking > clathrin coated vesicle (CCV) machinery > AP-2 cargo adaptor complex (1):
- CYME_CMR021C (adaptor-related protein complex 2, beta subunit)

Vesicle trafficking > clathrin coated vesicle (CCV) machinery > AP-3 Golgi to vacuole cargo adaptor complex (2):
CYME_CMD102C, CYME_CMQ028C

Vesicle trafficking > clathrin coated vesicle (CCV) machinery > CCV accessory factors (1):
CYME_CML319C

Identifier: 22.1
Parent bin: Vesicle trafficking
Child terms with annotated genes: Vesicle trafficking > clathrin coated vesicle (CCV) machinery > clathrin triskelion (1); Vesicle trafficking > clathrin coated vesicle (CCV) machinery > AP-1 trans-Golgi network cargo adaptor complex (3); Vesicle trafficking > clathrin coated vesicle (CCV) machinery > AP-2 cargo adaptor complex (1); Vesicle trafficking > clathrin coated vesicle (CCV) machinery > AP-3 Golgi to vacuole cargo adaptor complex (2); Vesicle trafficking > clathrin coated vesicle (CCV) machinery > CCV accessory factors (1)
